L-tyrosine biosynthesis in Sporolactobacillus inulinus CASD

Class: Amino-acid biosynthesis. Proteins placed by automatic annotation (unreviewed entries).

Sub-pathway: (4-hydroxyphenyl)pyruvate from prephenate (NAD(+) route)
Step 1 of 1: prephenate dehydrogenase (EC 1.3.1.12). Genes: SINU_06440 (A0A0U1QPK7)
  prephenate + NAD(+) = 3-(4-hydroxyphenyl)pyruvate + CO2 + NADH [RHEA:13869]
